A KEGG organism pathway
Organism: Vibrio aquimaris (Prokaryotes > Bacteria > other Gammaproteobacteria > Vibrio)
The steps and any description are KEGG's general ones. This genome's genes are matched to them by orthology.

Reactions:
- L-Glutamate => 4-Aminobutanoate. L-Glutamate <=> 4-Aminobutanoate + CO2 (R00261, EC 4.1.1.15). Catalysed by glutamate decarboxylase: gadB (FIV01_06820).
- L-Glutamate <=> Ammonia + 2-Oxoglutarate. L-Glutamate + NAD+ + H2O <=> 2-Oxoglutarate + Ammonia + NADH + H+ (R00243, EC 1.4.1.2). Catalysed by glutamate dehydrogenase: gdhB (FIV01_07130).
- L-Glutamate <=> Ammonia + 2-Oxoglutarate. L-Glutamate + NADP+ + H2O <=> 2-Oxoglutarate + Ammonia + NADPH + H+ (R00248, EC 1.4.1.13). Catalysed by glutamate synthase (NADPH) large chain: gltB (FIV01_11960); glutamate synthase (NADPH) small chain: gltD (FIV01_11965).
- L-Glutamine + 2-Oxoglutarate => L-Glutamate. 2 L-Glutamate + NADP+ <=> L-Glutamine + 2-Oxoglutarate + NADPH + H+ (R00114, EC 1.4.1.13). Catalysed by glutamate synthase (NADPH) large chain: gltB; glutamate synthase (NADPH) small chain: gltD.
- L-Glutamate => L-Glutamine. ATP + L-Glutamate + Ammonia <=> ADP + Orthophosphate + L-Glutamine (R00253, EC 6.3.1.2). Catalysed by glutamine synthetase: glnA (FIV01_00440).
- L-Glutamine => Ammonia + L-Glutamate. L-Glutamine + H2O <=> L-Glutamate + Ammonia (R00256, EC 3.5.1.2, 6.3.5.5). Catalysed by glutaminase: glsA1 (FIV01_01910), glsA2 (FIV01_09990); carbamoyl-phosphate synthase large subunit: carB1 (FIV01_11730); carbamoyl-phosphate synthase small subunit: carA (FIV01_11735).
- L-Glutamine => Carbamoyl phosphate. 2 ATP + L-Glutamine + HCO3- + H2O <=> 2 ADP + Orthophosphate + L-Glutamate + Carbamoyl phosphate (R00575, EC 6.3.5.5). Catalysed by carbamoyl-phosphate synthase large subunit: carB1; carbamoyl-phosphate synthase small subunit: carA.
- L-Glutamine => D-Glucosamine 6-phosphate. L-Glutamine + D-Fructose 6-phosphate <=> L-Glutamate + D-Glucosamine 6-phosphate (R00768, EC 2.6.1.16). Catalysed by glutamine---fructose-6-phosphate transaminase (isomerizing): glmS (FIV01_02070).
- L-Glutamine => 5-Phosphoribosylamine. 5-Phosphoribosylamine + Diphosphate + L-Glutamate <=> L-Glutamine + 5-Phospho-alpha-D-ribose 1-diphosphate + H2O (R01072, EC 2.4.2.14). Catalysed by amidophosphoribosyltransferase: purF (FIV01_10505).
- (S)-1-Pyrroline-5-carboxylate <=> L-Glutamate. (S)-1-Pyrroline-5-carboxylate + NAD+ + 2 H2O <=> L-Glutamate + NADH + H+ (R00707, EC 1.2.1.88). Catalysed by RHH-type transcriptional regulator, proline utilization regulon repressor / proline dehydrogenase / delta 1-pyrroline-5-carboxylate dehydrogenase: putA (FIV01_18025).
- (S)-1-Pyrroline-5-carboxylate <=> L-Glutamate. (S)-1-Pyrroline-5-carboxylate + NADP+ + 2 H2O <=> L-Glutamate + NADPH + H+ (R00708, EC 1.2.1.88). Catalysed by RHH-type transcriptional regulator, proline utilization regulon repressor / proline dehydrogenase / delta 1-pyrroline-5-carboxylate dehydrogenase: putA.
- L-Alanine <=> Pyruvate. L-Alanine + 2-Oxoglutarate <=> Pyruvate + L-Glutamate (R00258, EC 2.6.1.2). Catalysed by alanine-synthesizing transaminase: alaA (FIV01_09685).
- Pyruvate => L-Alanine. L-Alanine + NAD+ + H2O <=> Pyruvate + Ammonia + NADH + H+ (R00396, EC 1.4.1.1). Catalysed by alanine dehydrogenase: ald (FIV01_09330).
- L-Alanine => Pyruvate. L-Alanine + Glyoxylate <=> Pyruvate + Glycine (R00369, EC 2.6.1.44). Catalysed by alanine-glyoxylate transaminase / serine-glyoxylate transaminase / serine-pyruvate transaminase: pucG (FIV01_01690).
- L-Aspartate <=> Oxaloacetate. L-Aspartate + 2-Oxoglutarate <=> Oxaloacetate + L-Glutamate (R00355, EC 2.6.1.1). Catalysed by aspartate aminotransferase: tyrB (FIV01_16365).
- L-Aspartate => Oxaloacetate. L-Aspartate + H2O + Oxygen <=> Oxaloacetate + Ammonia + Hydrogen peroxide (R00357, EC 1.4.3.16). Catalysed by L-aspartate oxidase: nadB (FIV01_02345).
- L-Asparagine => L-Aspartate. L-Asparagine + H2O <=> L-Aspartate + Ammonia (R00485, EC 3.5.1.1). Catalysed by L-asparaginase: ansA (FIV01_09995); L-asparaginase / beta-aspartyl-peptidase: iaaA (FIV01_13400).
- L-Aspartate => Fumarate. L-Aspartate <=> Fumarate + Ammonia (R00490, EC 4.3.1.1). Catalysed by aspartate ammonia-lyase: aspA (FIV01_13500).
- L-Aspartate <=> D-Aspartate (R00491, EC 5.1.1.13). Catalysed by aspartate racemase: FIV01_20310.
- L-Aspartate <=> L-Asparagine. ATP + L-Aspartate + L-Glutamine + H2O <=> AMP + Diphosphate + L-Asparagine + L-Glutamate (R00578, EC 6.3.5.4). Catalysed by asparagine synthase (glutamine-hydrolysing): asnB (FIV01_11005).
- L-Aspartate => N6-(1,2-Dicarboxyethyl)-AMP. GTP + IMP + L-Aspartate <=> GDP + Orthophosphate + N6-(1,2-Dicarboxyethyl)-AMP (R01135, EC 6.3.4.4). Catalysed by adenylosuccinate synthase: purA (FIV01_13395).
- N6-(1,2-Dicarboxyethyl)-AMP => Fumarate. N6-(1,2-Dicarboxyethyl)-AMP <=> Fumarate + AMP (R01083, EC 4.3.2.2). Catalysed by adenylosuccinate lyase: purB (FIV01_06040).
- L-Aspartate => N-Carbamoyl-L-aspartate. Carbamoyl phosphate + L-Aspartate <=> Orthophosphate + N-Carbamoyl-L-aspartate (R01397, EC 2.1.3.2). Catalysed by aspartate carbamoyltransferase catalytic subunit: pyrB (FIV01_12780); aspartate carbamoyltransferase regulatory subunit: pyrI (FIV01_12785).
- L-Aspartate => N-(L-Arginino)succinate. ATP + L-Citrulline + L-Aspartate <=> AMP + Diphosphate + N-(L-Arginino)succinate (R01954, EC 6.3.4.5). Catalysed by argininosuccinate synthase: argG (FIV01_01095).
- N-(L-Arginino)succinate => Fumarate. N-(L-Arginino)succinate <=> Fumarate + L-Arginine (R01086, EC 4.3.2.1). Catalysed by argininosuccinate lyase / amino-acid N-acetyltransferase: argH (FIV01_01100).

Compounds on the reference map, across all species:
Ammonia; Pyruvate; L-Glutamate; 2-Oxoglutarate; Oxaloacetate; L-Alanine; Succinate; L-Aspartate; L-Glutamine; Fumarate; L-Asparagine; Citrate; Carbamoyl phosphate; Succinate semialdehyde; 4-Aminobutanoate; D-Glucosamine 6-phosphate; D-Aspartate; N-Carbamoyl-L-aspartate; 2-Oxoglutaramate; N-Acetyl-L-aspartate; 2-Oxosuccinamate; 5-Phosphoribosylamine; N-(L-Arginino)succinate; N6-(1,2-Dicarboxyethyl)-AMP; (S)-1-Pyrroline-5-carboxylate; N-Acetylaspartylglutamate; beta-Citryl-L-glutamate; N-Acetylaspartylglutamylglutamate

The pathway described above: Alanine, aspartate and glutamate metabolism - Vibrio aquimaris
KEGG pathway vaq00250
Class: Metabolism > Amino acid metabolism

Related pathways:
- Glycolysis / Gluconeogenesis; Citrate cycle (TCA cycle); Arginine biosynthesis; Purine metabolism; Pyrimidine metabolism; Glycine, serine and threonine metabolism; Monobactam biosynthesis; Lysine biosynthesis; Arginine and proline metabolism; Histidine metabolism; beta-Alanine metabolism; Cyanoamino acid metabolism; D-Amino acid metabolism; Glutathione metabolism; Amino sugar and nucleotide sugar metabolism; Pyruvate metabolism; Glyoxylate and dicarboxylate metabolism; Butanoate metabolism; C5-Branched dibasic acid metabolism; Nicotinate and nicotinamide metabolism; Pantothenate and CoA biosynthesis; Porphyrin metabolism; Nitrogen metabolism
